Pathway: Fatty acid degradation - Superficieibacter sp. HKU1
KEGG pathway supe00071
Organism: Superficieibacter sp. HKU1 (Prokaryotes > Bacteria > Enterobacteria > Superficieibacter)
Genes are placed on KEGG's reference pathway by orthology. The organism may not use every step.
Class: Metabolism > Lipid metabolism

## beta-Oxidation (module M00087, complete in this genome)
1. Palmitoyl-CoA => trans-Hexadec-2-enoyl-CoA. Palmitoyl-CoA + FAD <=> trans-Hexadec-2-enoyl-CoA + FADH2 (R01279, EC 1.3.99.-). Catalysed by acyl-CoA dehydrogenase: fadE (P0H77_05525).
2. trans-Hexadec-2-enoyl-CoA <=> (S)-3-Hydroxyhexadecanoyl-CoA. (S)-3-Hydroxyhexadecanoyl-CoA <=> trans-Hexadec-2-enoyl-CoA + H2O (R04738, EC 4.2.1.17). Catalysed by 3-hydroxyacyl-CoA dehydrogenase / enoyl-CoA hydratase / 3-hydroxybutyryl-CoA epimerase: fadJ (P0H77_15165); 3-hydroxyacyl-CoA dehydrogenase / enoyl-CoA hydratase / 3-hydroxybutyryl-CoA epimerase / enoyl-CoA isomerase: fadB (P0H77_21680).
3. (S)-3-Hydroxyhexadecanoyl-CoA <=> 3-Oxopalmitoyl-CoA. (S)-3-Hydroxyhexadecanoyl-CoA + NAD+ <=> 3-Oxopalmitoyl-CoA + NADH + H+ (R04737, EC 1.1.1.35). Catalysed by 3-hydroxyacyl-CoA dehydrogenase / enoyl-CoA hydratase / 3-hydroxybutyryl-CoA epimerase: fadJ; 3-hydroxyacyl-CoA dehydrogenase / enoyl-CoA hydratase / 3-hydroxybutyryl-CoA epimerase / enoyl-CoA isomerase: fadB.
4. 3-Oxopalmitoyl-CoA <=> Tetradecanoyl-CoA + Acetyl-CoA. Tetradecanoyl-CoA + Acetyl-CoA <=> CoA + 3-Oxopalmitoyl-CoA (R03991, EC 2.3.1.16). Catalysed by acetyl-CoA acyltransferase: fadI (P0H77_15170), fadA (P0H77_21685).
5. Tetradecanoyl-CoA => trans-Tetradec-2-enoyl-CoA. Tetradecanoyl-CoA + FAD <=> trans-Tetradec-2-enoyl-CoA + FADH2 (R03990, EC 1.3.99.-). Catalysed by acyl-CoA dehydrogenase: fadE.
6. trans-Tetradec-2-enoyl-CoA <=> (S)-3-Hydroxytetradecanoyl-CoA. (S)-3-Hydroxytetradecanoyl-CoA <=> trans-Tetradec-2-enoyl-CoA + H2O (R04740, EC 4.2.1.17). Catalysed by 3-hydroxyacyl-CoA dehydrogenase / enoyl-CoA hydratase / 3-hydroxybutyryl-CoA epimerase: fadJ; 3-hydroxyacyl-CoA dehydrogenase / enoyl-CoA hydratase / 3-hydroxybutyryl-CoA epimerase / enoyl-CoA isomerase: fadB.
7. (S)-3-Hydroxytetradecanoyl-CoA <=> 3-Oxotetradecanoyl-CoA. (S)-3-Hydroxytetradecanoyl-CoA + NAD+ <=> 3-Oxotetradecanoyl-CoA + NADH (R04739, EC 1.1.1.35). Catalysed by 3-hydroxyacyl-CoA dehydrogenase / enoyl-CoA hydratase / 3-hydroxybutyryl-CoA epimerase: fadJ; 3-hydroxyacyl-CoA dehydrogenase / enoyl-CoA hydratase / 3-hydroxybutyryl-CoA epimerase / enoyl-CoA isomerase: fadB.
8. 3-Oxotetradecanoyl-CoA <=> Lauroyl-CoA + Acetyl-CoA. Lauroyl-CoA + Acetyl-CoA <=> CoA + 3-Oxotetradecanoyl-CoA (R03858, EC 2.3.1.16). Catalysed by acetyl-CoA acyltransferase: fadI, fadA.
9. Lauroyl-CoA => 2-trans-Dodecenoyl-CoA. Lauroyl-CoA + FAD <=> 2-trans-Dodecenoyl-CoA + FADH2 (R03857, EC 1.3.99.-). Catalysed by acyl-CoA dehydrogenase: fadE.
10. 2-trans-Dodecenoyl-CoA <=> (S)-3-Hydroxydodecanoyl-CoA. (S)-3-Hydroxydodecanoyl-CoA <=> 2-trans-Dodecenoyl-CoA + H2O (R04170, EC 4.2.1.17). Catalysed by 3-hydroxyacyl-CoA dehydrogenase / enoyl-CoA hydratase / 3-hydroxybutyryl-CoA epimerase: fadJ; 3-hydroxyacyl-CoA dehydrogenase / enoyl-CoA hydratase / 3-hydroxybutyryl-CoA epimerase / enoyl-CoA isomerase: fadB.
11. (S)-3-Hydroxydodecanoyl-CoA <=> 3-Oxododecanoyl-CoA. (S)-3-Hydroxydodecanoyl-CoA + NAD+ <=> 3-Oxododecanoyl-CoA + NADH + H+ (R04741, EC 1.1.1.35). Catalysed by 3-hydroxyacyl-CoA dehydrogenase / enoyl-CoA hydratase / 3-hydroxybutyryl-CoA epimerase: fadJ; 3-hydroxyacyl-CoA dehydrogenase / enoyl-CoA hydratase / 3-hydroxybutyryl-CoA epimerase / enoyl-CoA isomerase: fadB.
12. 3-Oxododecanoyl-CoA <=> Decanoyl-CoA + Acetyl-CoA. Decanoyl-CoA + Acetyl-CoA <=> CoA + 3-Oxododecanoyl-CoA (R04742, EC 2.3.1.16). Catalysed by acetyl-CoA acyltransferase: fadI, fadA.
13. Decanoyl-CoA => trans-Dec-2-enoyl-CoA. Decanoyl-CoA + FAD <=> trans-Dec-2-enoyl-CoA + FADH2 (R04754, EC 1.3.99.-). Catalysed by acyl-CoA dehydrogenase: fadE.
14. trans-Dec-2-enoyl-CoA <=> (S)-Hydroxydecanoyl-CoA. (S)-Hydroxydecanoyl-CoA <=> trans-Dec-2-enoyl-CoA + H2O (R04744, EC 4.2.1.17). Catalysed by 3-hydroxyacyl-CoA dehydrogenase / enoyl-CoA hydratase / 3-hydroxybutyryl-CoA epimerase: fadJ; 3-hydroxyacyl-CoA dehydrogenase / enoyl-CoA hydratase / 3-hydroxybutyryl-CoA epimerase / enoyl-CoA isomerase: fadB.
15. (S)-Hydroxydecanoyl-CoA <=> 3-Oxodecanoyl-CoA. Reaction R04743. No gene is listed for this step.
16. 3-Oxodecanoyl-CoA <=> Octanoyl-CoA + Acetyl-CoA. Octanoyl-CoA + Acetyl-CoA <=> CoA + 3-Oxodecanoyl-CoA (R03778, EC 2.3.1.16). Catalysed by acetyl-CoA acyltransferase: fadI, fadA.
17. Octanoyl-CoA => trans-Oct-2-enoyl-CoA. Octanoyl-CoA + FAD <=> trans-Oct-2-enoyl-CoA + FADH2 (R03777, EC 1.3.99.-). Catalysed by acyl-CoA dehydrogenase: fadE.
18. trans-Oct-2-enoyl-CoA <=> (S)-3-Hydroxyoctanoyl-CoA. (S)-3-Hydroxyoctanoyl-CoA <=> trans-Oct-2-enoyl-CoA + H2O (R04746, EC 4.2.1.17). Catalysed by 3-hydroxyacyl-CoA dehydrogenase / enoyl-CoA hydratase / 3-hydroxybutyryl-CoA epimerase: fadJ; 3-hydroxyacyl-CoA dehydrogenase / enoyl-CoA hydratase / 3-hydroxybutyryl-CoA epimerase / enoyl-CoA isomerase: fadB.
19. (S)-3-Hydroxyoctanoyl-CoA <=> 3-Oxooctanoyl-CoA. (S)-3-Hydroxyoctanoyl-CoA + NAD+ <=> 3-Oxooctanoyl-CoA + NADH + H+ (R04745, EC 1.1.1.35). Catalysed by 3-hydroxyacyl-CoA dehydrogenase / enoyl-CoA hydratase / 3-hydroxybutyryl-CoA epimerase: fadJ; 3-hydroxyacyl-CoA dehydrogenase / enoyl-CoA hydratase / 3-hydroxybutyryl-CoA epimerase / enoyl-CoA isomerase: fadB.
20. 3-Oxooctanoyl-CoA <=> Hexanoyl-CoA + Acetyl-CoA. Hexanoyl-CoA + Acetyl-CoA <=> CoA + 3-Oxooctanoyl-CoA (R04747, EC 2.3.1.16). Catalysed by acetyl-CoA acyltransferase: fadI, fadA.
21. Hexanoyl-CoA => trans-Hex-2-enoyl-CoA. Hexanoyl-CoA + FAD <=> trans-Hex-2-enoyl-CoA + FADH2 (R04751, EC 1.3.99.-). Catalysed by acyl-CoA dehydrogenase: fadE.
22. trans-Hex-2-enoyl-CoA <=> (S)-Hydroxyhexanoyl-CoA. (S)-Hydroxyhexanoyl-CoA <=> trans-Hex-2-enoyl-CoA + H2O (R04749, EC 4.2.1.17). Catalysed by 3-hydroxyacyl-CoA dehydrogenase / enoyl-CoA hydratase / 3-hydroxybutyryl-CoA epimerase: fadJ; 3-hydroxyacyl-CoA dehydrogenase / enoyl-CoA hydratase / 3-hydroxybutyryl-CoA epimerase / enoyl-CoA isomerase: fadB.
23. (S)-Hydroxyhexanoyl-CoA <=> 3-Oxohexanoyl-CoA. (S)-Hydroxyhexanoyl-CoA + NAD+ <=> 3-Oxohexanoyl-CoA + NADH + H+ (R04748, EC 1.1.1.35). Catalysed by 3-hydroxyacyl-CoA dehydrogenase / enoyl-CoA hydratase / 3-hydroxybutyryl-CoA epimerase: fadJ; 3-hydroxyacyl-CoA dehydrogenase / enoyl-CoA hydratase / 3-hydroxybutyryl-CoA epimerase / enoyl-CoA isomerase: fadB.
24. 3-Oxohexanoyl-CoA <=> Butanoyl-CoA + Acetyl-CoA. Acetyl-CoA + Butanoyl-CoA <=> CoA + 3-Oxohexanoyl-CoA (R01177, EC 2.3.1.16, 2.3.1.9). Catalysed by acetyl-CoA C-acetyltransferase: P0H77_17540; acetyl-CoA acyltransferase: fadI, fadA.
25. Butanoyl-CoA => Crotonoyl-CoA. Butanoyl-CoA + FAD <=> FADH2 + Crotonoyl-CoA (R01175, EC 1.3.99.-). Catalysed by acyl-CoA dehydrogenase: fadE.
26. Crotonoyl-CoA <=> (S)-3-Hydroxybutanoyl-CoA. (S)-3-Hydroxybutanoyl-CoA <=> Crotonoyl-CoA + H2O (R03026, EC 4.2.1.17). Catalysed by 3-hydroxyacyl-CoA dehydrogenase / enoyl-CoA hydratase / 3-hydroxybutyryl-CoA epimerase: fadJ; 3-hydroxyacyl-CoA dehydrogenase / enoyl-CoA hydratase / 3-hydroxybutyryl-CoA epimerase / enoyl-CoA isomerase: fadB.
27. (S)-3-Hydroxybutanoyl-CoA <=> Acetoacetyl-CoA. (S)-3-Hydroxybutanoyl-CoA + NAD+ <=> Acetoacetyl-CoA + NADH + H+ (R01975, EC 1.1.1.35). Catalysed by 3-hydroxyacyl-CoA dehydrogenase / enoyl-CoA hydratase / 3-hydroxybutyryl-CoA epimerase: fadJ; 3-hydroxyacyl-CoA dehydrogenase / enoyl-CoA hydratase / 3-hydroxybutyryl-CoA epimerase / enoyl-CoA isomerase: fadB.
28. Acetoacetyl-CoA <=> Acetyl-CoA. 2 Acetyl-CoA <=> CoA + Acetoacetyl-CoA (R00238, EC 2.3.1.16, 2.3.1.9). Catalysed by acetyl-CoA C-acetyltransferase: P0H77_17540; acetyl-CoA acyltransferase: fadI, fadA.

## Further reactions
- Hexadecanoic acid <=> Palmitoyl-CoA. ATP + Hexadecanoic acid + CoA <=> AMP + Palmitoyl-CoA + Diphosphate (R01280, EC 6.2.1.3). Catalysed by long-chain-fatty-acid---CoA ligase: fadD (P0H77_12625).
- (S)-3-Hydroxybutanoyl-CoA <=> (R)-3-Hydroxybutanoyl-CoA (R03276, EC 5.1.2.3). Catalysed by 3-hydroxyacyl-CoA dehydrogenase / enoyl-CoA hydratase / 3-hydroxybutyryl-CoA epimerase: fadJ; 3-hydroxyacyl-CoA dehydrogenase / enoyl-CoA hydratase / 3-hydroxybutyryl-CoA epimerase / enoyl-CoA isomerase: fadB.
- Acyl-carrier protein + Long-chain fatty acid <=> Long-chain acyl-[acyl-carrier protein]. ATP + Long-chain fatty acid + Acyl-carrier protein <=> AMP + Diphosphate + Long-chain acyl-[acyl-carrier protein] (R01406, EC 6.2.1.20). Catalysed by acyl-[acyl-carrier-protein]-phospholipid O-acyltransferase / long-chain-fatty-acid--[acyl-carrier-protein] ligase: aas (P0H77_17465).
- cis,cis-3,6-Dodecadienoyl-CoA <=> trans,cis-Lauro-2,6-dienoyl-CoA (R04756, EC 5.3.3.8). Catalysed by 3-hydroxyacyl-CoA dehydrogenase / enoyl-CoA hydratase / 3-hydroxybutyryl-CoA epimerase / enoyl-CoA isomerase: fadB.
- Primary alcohol <=> Aldehyde. Primary alcohol + NAD+ <=> Aldehyde + NADH + H+ (R00623, EC 1.1.1.1). Catalysed by S-(hydroxymethyl)glutathione dehydrogenase / alcohol dehydrogenase: P0H77_10720; acetaldehyde dehydrogenase / alcohol dehydrogenase: adhE (P0H77_12095); alcohol dehydrogenase: yiaY (P0H77_01045), fucO (P0H77_22485).

## Modules complete in this genome
- beta-Oxidation, acyl-CoA synthesis (M00086)
- beta-Oxidation (M00087)
